Organism: Massilia litorea. Proteins placed by automatic annotation (unreviewed entries).

Member: UDP-glucose--hexose-1-phosphate uridylyltransferase (EC 2.7.7.12). Genes: galT (LPB04_23040, A0A7L9U3X6)
  alpha-D-galactose 1-phosphate + UDP-alpha-D-glucose = alpha-D-glucose 1-phosphate + UDP-alpha-D-galactose [RHEA:13989]
Member: UDP-glucose 4-epimerase (EC 5.1.3.2). Genes: galE (LPB04_22200, A0A7L9U3A1)
  UDP-alpha-D-glucose = UDP-alpha-D-galactose [RHEA:22168]

Pathway: galactose metabolism (carbohydrate metabolism) in Massilia litorea.
